A KEGG organism pathway
Organism: Kosakonia calanthes (Prokaryotes > Bacteria > Enterobacteria > Kosakonia)
Derived from the reference map by orthology, which does not show that the pathway is active here.
Only part of this genome's gene assignments is listed here.

[Genes]
* pnp (AAEY27_02810): polyribonucleotide nucleotidyltransferase [K00962; EC 2.7.7.8]
* ruvC (AAEY27_09470): crossover junction endodeoxyribonuclease RuvC [K01159; EC 3.1.21.10]
* dnaB (AAEY27_20590): replicative DNA helicase [K02314; EC 5.6.2.3]
* dnaC (AAEY27_18825): DNA replication protein DnaC [K02315]
* dnaG (AAEY27_03435): DNA primase [K02316; EC 2.7.7.101]
* dnaT (AAEY27_18820): DNA replication protein DnaT [K02317]
* polA (AAEY27_21960): DNA polymerase I [K02335; EC 2.7.7.7]
* dnaE (AAEY27_17835): DNA polymerase III subunit alpha [K02337; EC 2.7.7.7]
* dnaN (AAEY27_00010): DNA polymerase III subunit beta [K02338; EC 2.7.7.7]
* holA (AAEY27_15550): DNA polymerase III subunit delta [K02340; EC 2.7.7.7]
* holB (AAEY27_13355): DNA polymerase III subunit delta' [K02341; EC 2.7.7.7]
* dnaQ (AAEY27_17665): DNA polymerase III subunit epsilon [K02342; EC 2.7.7.7]
* dnaX (AAEY27_16410): DNA polymerase III subunit gamma/tau [K02343; EC 2.7.7.7]
* priB (AAEY27_19745): primosomal replication protein N [K02686]
* ssb1 (AAEY27_20555): single-strand DNA-binding protein [K03111]
* sbcC (AAEY27_17000): DNA repair protein SbcC/Rad50 [K03546]
* sbcD (AAEY27_16995): DNA repair protein SbcD/Mre11 [K03547]
* ruvB (AAEY27_09490): holliday junction DNA helicase RuvB [K03551; EC 5.6.2.4]
* recA (AAEY27_05175): recombination protein RecA [K03553]
* recX (AAEY27_05180): regulatory protein [K03565]
* recD (AAEY27_04690): exodeoxyribonuclease V alpha subunit [K03581; EC 3.1.11.5]
* recB (AAEY27_04685): exodeoxyribonuclease V beta subunit [K03582; EC 3.1.11.5]
* recC (AAEY27_04675): exodeoxyribonuclease V gamma subunit [K03583; EC 3.1.11.5]
* recO (AAEY27_06090): DNA repair protein RecO (recombination protein O) [K03584]
* recF (AAEY27_00015): DNA replication and repair protein RecF [K03629]
* recN (AAEY27_05860): DNA repair protein RecN (Recombination protein N) [K03631]
* recQ (AAEY27_21185): ATP-dependent DNA helicase RecQ [K03654; EC 5.6.2.4]
* recG (AAEY27_00550): ATP-dependent DNA helicase RecG [K03655; EC 5.6.2.4]
* uvrD (AAEY27_21220): ATP-dependent DNA helicase UvrD/PcrA/SRS2 [K03657; EC 5.6.2.4]
* priA (AAEY27_21620): primosomal protein N' (replication factor Y) (superfamily II helicase) [K04066; EC 5.6.2.4]
* priC (AAEY27_16425): primosomal replication protein N'' [K04067]
* recJ (AAEY27_04230): single-stranded-DNA-specific exonuclease [K07462; EC 3.1.-.-]

This pathway is Homologous recombination - Kosakonia calanthes.
KEGG pathway kca03440
Class: Genetic Information Processing > Replication and repair
